Organism: Micromonas pusilla CCMP1545. Proteins placed by automatic annotation (unreviewed entries).

Sub-pathway: malonyl-CoA from acetyl-CoA
Step 1 of 1: biotin carboxylase (EC 6.3.4.14); acetyl-CoA carboxylase (EC 6.4.1.2). Genes: MICPUCDRAFT_31755 (C1ML75), MICPUCDRAFT_16401 (C1MRI9)
  N(6)-biotinyl-L-lysyl-[protein] + hydrogencarbonate + ATP = N(6)-carboxybiotinyl-L-lysyl-[protein] + ADP + phosphate + H(+) [RHEA:13501]
  hydrogencarbonate + acetyl-CoA + ATP = malonyl-CoA + ADP + phosphate + H(+) [RHEA:11308]

Pathway: malonyl-CoA biosynthesis (lipid metabolism) in Micromonas pusilla CCMP1545.
